EMBL GEMs Caldimonas manganoxidans ATCC BAA 369: Cell Envelope Biosynthesis
Organism: Caldimonas manganoxidans ATCC BAA 369
118 reactions and 38 genes.
The model file names no subsystems; reactions are grouped by the subsystem or pathway that their identifiers have in BiGG, VMH, KEGG or MetaCyc, so a group may be only a fragment of its pathway.

reaction | equation | compartment | EC | gene rule | PMID
3OAR40: 3-oxoacyl-[acyl-carrier-protein] reductase (n-C4:0) | Acetoacetyl-ACP + H+ + NADPH <-> (3R)-3-Hydroxyacyl-[acyl-carrier protein] + NADP+ | cytosol | 1.1.1.100 | WP_019559748.1 or WP_019560720.1 or WP_019560767.1 or WP_026330324.1 | -
3HAD40: 3-hydroxyacyl-[acyl-carrier-protein] dehydratase (n-C4:0) | (3R)-3-Hydroxyacyl-[acyl-carrier protein] -> But-2-enoyl-[acyl-carrier protein] + H2O | cytosol | 4.2.1.58 | WP_026330066.1 | -
EAR40x: Enoyl-[acyl-carrier-protein] reductase (NADH) (n-C4:0) | But-2-enoyl-[acyl-carrier protein] + H+ + NADH -> Butyryl-ACP (n-C4:0ACP) + NAD+ | cytosol | 2.3.1.- | WP_019559442.1 | -
3OAS60: 3-oxoacyl-[acyl-carrier-protein] synthase (n-C6:0) | Butyryl-ACP (n-C4:0ACP) + H+ + Malonyl-[acyl-carrier protein] -> 3-Oxohexanoyl-[acyl-carrier protein] + Acyl carrier protein + CO2 | cytosol | 2.3.1.86 | WP_019559746.1 or WP_019559750.1 | -
3OAR60: 3-oxoacyl-[acyl-carrier-protein] reductase (n-C6:0) | 3-Oxohexanoyl-[acyl-carrier protein] + H+ + NADPH <-> (R)-3-Hydroxyhexanoyl-[acyl-carrier protein] + NADP+ | cytosol | 2.3.1.86 | WP_019559748.1 or WP_019560720.1 or WP_019560767.1 or WP_026330324.1 | -
3HAD60: 3-hydroxyacyl-[acyl-carrier-protein] dehydratase (n-C6:0) | (R)-3-Hydroxyhexanoyl-[acyl-carrier protein] -> H2O + Trans-Hex-2-enoyl-[acyl-carrier protein] | cytosol | 4.2.1.59 | WP_026330066.1 | -
EAR60x: Enoyl-[acyl-carrier-protein] reductase (NADH) (n-C6:0) | H+ + NADH + Trans-Hex-2-enoyl-[acyl-carrier protein] -> Hexanoyl-ACP (n-C6:0ACP) + NAD+ | cytosol | 2.3.1.- | WP_019559442.1 | -
3OAS80: 3-oxoacyl-[acyl-carrier-protein] synthase (n-C8:0) | H+ + Hexanoyl-ACP (n-C6:0ACP) + Malonyl-[acyl-carrier protein] -> 3-Oxooctanoyl-[acyl-carrier protein] + Acyl carrier protein + CO2 | cytosol | 2.3.1.86 | WP_019559746.1 or WP_019559750.1 | -
3OAR80: 3-oxoacyl-[acyl-carrier-protein] reductase (n-C8:0) | 3-Oxooctanoyl-[acyl-carrier protein] + H+ + NADPH <-> (R)-3-Hydroxyoctanoyl-[acyl-carrier protein] + NADP+ | cytosol | 2.3.1.86 | WP_019559748.1 or WP_019560720.1 or WP_019560767.1 or WP_026330324.1 | -
3HAD80: 3-hydroxyacyl-[acyl-carrier-protein] dehydratase (n-C8:0) | (R)-3-Hydroxyoctanoyl-[acyl-carrier protein] -> H2O + Trans-Oct-2-enoyl-[acyl-carrier protein] | cytosol | 4.2.1.59 | WP_026330066.1 | -
EAR80x: Enoyl-[acyl-carrier-protein] reductase (NADH) (n-C8:0) | H+ + NADH + Trans-Oct-2-enoyl-[acyl-carrier protein] -> NAD+ + Octanoyl-ACP (n-C8:0ACP) | cytosol | 2.3.1.- | WP_019559442.1 | -
3OAS100: 3-oxoacyl-[acyl-carrier-protein] synthase (n-C10:0) | H+ + Malonyl-[acyl-carrier protein] + Octanoyl-ACP (n-C8:0ACP) -> 3-Oxodecanoyl-[acyl-carrier protein] + Acyl carrier protein + CO2 | cytosol | 2.3.1.86 | WP_019559746.1 or WP_019559750.1 | -
3OAR100: 3-oxoacyl-[acyl-carrier-protein] reductase (n-C10:0) | 3-Oxodecanoyl-[acyl-carrier protein] + H+ + NADPH <-> (R)-3-Hydroxydecanoyl-[acyl-carrier protein] + NADP+ | cytosol | 2.3.1.86 | WP_019559748.1 or WP_019560720.1 or WP_019560767.1 or WP_026330324.1 | -
3HAD100: 3-hydroxyacyl-[acyl-carrier-protein] dehydratase (n-C10:0) | (R)-3-Hydroxydecanoyl-[acyl-carrier protein] -> H2O + Trans-Dec-2-enoyl-[acyl-carrier protein] | cytosol | 4.2.1.59 | WP_026330066.1 | -
EAR100x: Enoyl-[acyl-carrier-protein] reductase (NADH) (n-C10:0) | H+ + NADH + Trans-Dec-2-enoyl-[acyl-carrier protein] -> Decanoyl-ACP (n-C10:0ACP) + NAD+ | cytosol | 2.3.1.- | WP_019559442.1 | -
3OAS120: 3-oxoacyl-[acyl-carrier-protein] synthase (n-C12:0) | Decanoyl-ACP (n-C10:0ACP) + H+ + Malonyl-[acyl-carrier protein] -> 3-Oxododecanoyl-[acyl-carrier protein] + Acyl carrier protein + CO2 | cytosol | 2.3.1.86 | WP_019559746.1 or WP_019559750.1 | -
3OAR120: 3-oxoacyl-[acyl-carrier-protein] reductase (n-C12:0) | 3-Oxododecanoyl-[acyl-carrier protein] + H+ + NADPH <-> (R)-3-Hydroxydodecanoyl-[acyl-carrier protein] + NADP+ | cytosol | 2.3.1.86 | WP_019559748.1 or WP_019560720.1 or WP_019560767.1 or WP_026330324.1 | -
3HAD120: 3-hydroxyacyl-[acyl-carrier-protein] dehydratase (n-C12:0) | (R)-3-Hydroxydodecanoyl-[acyl-carrier protein] -> H2O + Trans-Dodec-2-enoyl-[acyl-carrier protein] | cytosol | 4.2.1.59 | WP_026330066.1 | -
EAR120x: Enoyl-[acyl-carrier-protein] reductase (NADH) (n-C12:0) | H+ + NADH + Trans-Dodec-2-enoyl-[acyl-carrier protein] -> Dodecanoyl-ACP (n-C12:0ACP) + NAD+ | cytosol | 2.3.1.- | WP_019559442.1 | -
3OAS140: 3-oxoacyl-[acyl-carrier-protein] synthase (n-C14:0) | Dodecanoyl-ACP (n-C12:0ACP) + H+ + Malonyl-[acyl-carrier protein] -> 3-Oxotetradecanoyl-[acyl-carrier protein] + Acyl carrier protein + CO2 | cytosol | 2.3.1.86 | WP_019559746.1 or WP_019559750.1 | -
3OAR140: 3-oxoacyl-[acyl-carrier-protein] reductase (n-C14:0) | 3-Oxotetradecanoyl-[acyl-carrier protein] + H+ + NADPH <-> (R)-3-Hydroxytetradecanoyl-[acyl-carrier protein] + NADP+ | cytosol | 2.3.1.86 | WP_019559748.1 or WP_019560720.1 or WP_019560767.1 or WP_026330324.1 | -
3HAD140: 3-hydroxyacyl-[acyl-carrier-protein] dehydratase (n-C14:0) | (R)-3-Hydroxytetradecanoyl-[acyl-carrier protein] -> H2O + Trans-Tetradec-2-enoyl-[acyl-carrier protein] | cytosol | 4.2.1.59 | WP_026330066.1 | -
EAR140x: Enoyl-[acyl-carrier-protein] reductase (NADH) (n-C14:0) | H+ + NADH + Trans-Tetradec-2-enoyl-[acyl-carrier protein] -> Myristoyl-ACP (n-C14:0ACP) + NAD+ | cytosol | 2.3.1.- | WP_019559442.1 | -
3OAS160: 3-oxoacyl-[acyl-carrier-protein] synthase (n-C16:0) | H+ + Malonyl-[acyl-carrier protein] + Myristoyl-ACP (n-C14:0ACP) -> 3-Oxohexadecanoyl-[acyl-carrier protein] + Acyl carrier protein + CO2 | cytosol | 2.3.1.86 | WP_019559746.1 or WP_019559750.1 | -
3OAR160: 3-oxoacyl-[acyl-carrier-protein] reductase (n-C16:0) | 3-Oxohexadecanoyl-[acyl-carrier protein] + H+ + NADPH <-> R-3-hydroxypalmitoyl-[acyl-carrier protein] + NADP+ | cytosol | 2.3.1.86 | WP_019559748.1 or WP_019560720.1 or WP_019560767.1 or WP_026330324.1 | -
3HAD160: 3-hydroxyacyl-[acyl-carrier-protein] dehydratase (n-C16:0) | R-3-hydroxypalmitoyl-[acyl-carrier protein] -> H2O + Trans-Hexadec-2-enoyl-[acyl-carrier protein] | cytosol | 4.2.1.59 | WP_026330066.1 | -
EAR160x: Enoyl-[acyl-carrier-protein] reductase (NADH) (n-C16:0) | H+ + NADH + Trans-Hexadec-2-enoyl-[acyl-carrier protein] -> NAD+ + Palmitoyl-ACP (n-C16:0ACP) | cytosol | 1.3.1.9 | WP_019559442.1 | -
3OAS180: 3-oxoacyl-[acyl-carrier-protein] synthase (n-C18:0) | H+ + Malonyl-[acyl-carrier protein] + Palmitoyl-ACP (n-C16:0ACP) -> 3-Oxooctadecanoyl-[acyl-carrier protein] + Acyl carrier protein + CO2 | cytosol | 2.3.1.41 | WP_019559746.1 or WP_019559750.1 | -
3OAR180: 3-oxoacyl-[acyl-carrier-protein] reductase (n-C18:0) | 3-Oxooctadecanoyl-[acyl-carrier protein] + H+ + NADPH <-> (R)-3-Hydroxyoctadecanoyl-[acyl-carrier protein] + NADP+ | cytosol | 1.1.1.100 | WP_019559748.1 or WP_019560720.1 or WP_019560767.1 or WP_026330324.1 | -
3HAD180: 3-hydroxyacyl-[acyl-carrier-protein] dehydratase (n-C18:0) | (R)-3-Hydroxyoctadecanoyl-[acyl-carrier protein] -> H2O + Trans-octadec-2-enoyl-[acyl-carrier protein] | cytosol | 4.2.1.61 | WP_026330066.1 | -
EAR180x: Enoyl-[acyl-carrier-protein] reductase (NADH) (n-C18:0) | H+ + NADH + Trans-octadec-2-enoyl-[acyl-carrier protein] -> NAD+ + Octadecanoyl-ACP (n-C18:0ACP) | cytosol | 1.3.1.9 | WP_019559442.1 | -
EAR180y: Enoyl-[acyl-carrier-protein] reductase (NADPH) (n-C18:0) | H+ + NADPH + Trans-octadec-2-enoyl-[acyl-carrier protein] -> NADP+ + Octadecanoyl-ACP (n-C18:0ACP) | cytosol | 1.3.1.10 | WP_019559442.1 | -
AACPS1: Acyl-[acyl-carrier-protein] synthetase (n-C14:0) | Acyl carrier protein + ATP + Tetradecanoate (n-C14:0) -> AMP + Myristoyl-ACP (n-C14:0ACP) + Diphosphate | cytosol | 6.2.1.20 | WP_019561402.1 | -
AACPS2: Acyl-[acyl-carrier-protein] synthetase  (n-C14:1) | Acyl carrier protein + ATP + Tetradecenoate (n-C14:1) -> AMP + Diphosphate + Cis-tetradec-7-enoyl-[acyl-carrier protein] (n-C14:1) | cytosol | 6.2.1.20 | WP_019561402.1 | -
3OAS161: 3-oxoacyl-[acyl-carrier-protein] synthase (n-C16:1) | H+ + Malonyl-[acyl-carrier protein] + Cis-tetradec-7-enoyl-[acyl-carrier protein] (n-C14:1) -> 3-oxo-cis-palm-9-eoyl-[acyl-carrier protein] + Acyl carrier protein + CO2 | cytosol | 2.3.1.41 | WP_019559746.1 or WP_019559750.1 | -
3OAR161: 3-oxoacyl-[acyl-carrier-protein] reductase (n-C16:1) | 3-oxo-cis-palm-9-eoyl-[acyl-carrier protein] + H+ + NADPH -> (R)-3-hydroxy-cis-palm-9-eoyl-[acyl-carrier protein] + NADP+ | cytosol | 1.1.1.100 | WP_019559748.1 or WP_019560720.1 or WP_019560767.1 or WP_026330324.1 | -
3HAD161: 3-hydroxyacyl-[acyl-carrier-protein] dehydratase (n-C16:1) | (R)-3-hydroxy-cis-palm-9-eoyl-[acyl-carrier protein] -> H2O + Trans-3-cis-9-palmitoleoyl-[acyl-carrier protein] | cytosol | 4.2.1.61 | WP_026330066.1 | -
EAR161x: Enoyl-[acyl-carrier-protein] reductase (NADH) (n-C16:1) | H+ + NADH + Trans-3-cis-9-palmitoleoyl-[acyl-carrier protein] -> Cis-hexadec-9-enoyl-[acyl-carrier protein] (n-C16:1) + NAD+ | cytosol | 1.3.1.9 | WP_019559442.1 | -
3OAS181: 3-oxoacyl-[acyl-carrier-protein] synthase (n-C18:1) | H+ + Cis-hexadec-9-enoyl-[acyl-carrier protein] (n-C16:1) + Malonyl-[acyl-carrier protein] -> 3-oxo-cis-vacc-11-enoyl-[acyl-carrier protein] + Acyl carrier protein + CO2 | cytosol | 2.3.1.179 | WP_019559746.1 or WP_019559750.1 | -
3OAR181: 3-oxoacyl-[acyl-carrier-protein] reductase (n-C18:1) | 3-oxo-cis-vacc-11-enoyl-[acyl-carrier protein] + H+ + NADPH -> (R)-3-hydroxy-cis-vacc-11-enoyl-[acyl-carrier protein] + NADP+ | cytosol | 1.1.1.100 | WP_019559748.1 or WP_019560720.1 or WP_019560767.1 or WP_026330324.1 | -
3HAD181: 3-hydroxyacyl-[acyl-carrier-protein] dehydratase (n-C18:1) | (R)-3-hydroxy-cis-vacc-11-enoyl-[acyl-carrier protein] -> H2O + Trans-3-cis-11-vacceoyl-[acyl-carrier protein] | cytosol | 4.2.1.61 | WP_026330066.1 | -
EAR181x: Enoyl-[acyl-carrier-protein] reductase (NADH) (n-C18:1) | H+ + NADH + Trans-3-cis-11-vacceoyl-[acyl-carrier protein] -> NAD+ + Cis-octadec-11-enoyl-[acyl-carrier protein] (n-C18:1) | cytosol | 1.3.1.9 | WP_019559442.1 | -
EAR181y: Enoyl-[acyl-carrier-protein] reductase (NADPH) (n-C18:1) | H+ + NADPH + Trans-3-cis-11-vacceoyl-[acyl-carrier protein] -> NADP+ + Cis-octadec-11-enoyl-[acyl-carrier protein] (n-C18:1) | cytosol | 1.3.1.10 | WP_019559442.1 | -
AACPS3: Acyl-[acyl-carrier-protein] synthetase  (n-C16:0) | Acyl carrier protein + ATP + Hexadecanoate (n-C16:0) -> AMP + Palmitoyl-ACP (n-C16:0ACP) + Diphosphate | cytosol | 6.2.1.20 | WP_019561402.1 | -
AACPS4: Acyl-[acyl-carrier-protein] synthetase  (n-C16:1) | Acyl carrier protein + ATP + Hexadecenoate (n-C16:1) -> AMP + Cis-hexadec-9-enoyl-[acyl-carrier protein] (n-C16:1) + Diphosphate | cytosol | - | WP_019561402.1 | -
AACPS5: Acyl-[acyl-carrier-protein] synthetase  (n-C18:1) | Acyl carrier protein + ATP + Octadecenoate (n-C18:1) -> AMP + Cis-octadec-11-enoyl-[acyl-carrier protein] (n-C18:1) + Diphosphate | cytosol | - | WP_019561402.1 | -
AACPS6: Acyl-[acyl-carrier-protein] synthetase  (n-C18:0) | Acyl carrier protein + ATP + Octadecanoate (n-C18:0) -> AMP + Octadecanoyl-ACP (n-C18:0ACP) + Diphosphate | cytosol | 6.2.1.20 | WP_019561402.1 | -
AACPS7: Acyl-[acyl-carrier-protein] synthetase  (n-C12:0) | Acyl carrier protein + ATP + Dodecanoate (n-C12:0) -> AMP + Dodecanoyl-ACP (n-C12:0ACP) + Diphosphate | cytosol | 6.2.1. | WP_019561402.1 | -
AACPS8: Acyl-[acyl-carrier-protein] synthetase  (n-C10:0) | Acyl carrier protein + ATP + Decanoate (n-C10:0) -> AMP + Decanoyl-ACP (n-C10:0ACP) + Diphosphate | cytosol | 6.2.1.20 | WP_019561402.1 | -
AACPS9: Acyl-[acyl-carrier-protein] synthetase  (n-C8:0) | Acyl carrier protein + ATP + Octanoate (n-C8:0) -> AMP + Octanoyl-ACP (n-C8:0ACP) + Diphosphate | cytosol | 6.2.1. | WP_019561402.1 | -
EAR161y: Enoyl-[acyl-carrier-protein] reductase (NADPH) (n-C16:1) | H+ + NADPH + Trans-3-cis-9-palmitoleoyl-[acyl-carrier protein] -> Cis-hexadec-9-enoyl-[acyl-carrier protein] (n-C16:1) + NADP+ | cytosol | 1.3.1.10 | WP_019559442.1 | -
EAR160y: Enoyl-[acyl-carrier-protein] reductase (NADPH) (n-C16:0) | H+ + NADPH + Trans-Hexadec-2-enoyl-[acyl-carrier protein] -> NADP+ + Palmitoyl-ACP (n-C16:0ACP) | cytosol | 1.3.1.10 | WP_019559442.1 | -
EAR140y: Enoyl-[acyl-carrier-protein] reductase (NADPH) (n-C14:0) | H+ + NADPH + Trans-Tetradec-2-enoyl-[acyl-carrier protein] -> Myristoyl-ACP (n-C14:0ACP) + NADP+ | cytosol | 2.3.1.86 | WP_019559442.1 | -
EAR120y: Enoyl-[acyl-carrier-protein] reductase (NADPH) (n-C12:0) | H+ + NADPH + Trans-Dodec-2-enoyl-[acyl-carrier protein] -> Dodecanoyl-ACP (n-C12:0ACP) + NADP+ | cytosol | 2.3.1.86 | WP_019559442.1 | -
EAR100y: Enoyl-[acyl-carrier-protein] reductase (NADPH) (n-C10:0) | H+ + NADPH + Trans-Dec-2-enoyl-[acyl-carrier protein] -> Decanoyl-ACP (n-C10:0ACP) + NADP+ | cytosol | 2.3.1.86 | WP_019559442.1 | -
T2DECAI: Trans-2-decenoyl-ACP isomerase | Trans-Dec-2-enoyl-[acyl-carrier protein] <-> Cis-dec-3-enoyl-[acyl-carrier protein] (n-C10:1) | cytosol | - | - | -
3OAS121: 3-oxoacyl-[acyl-carrier-protein] synthase (n-C12:1) | Cis-dec-3-enoyl-[acyl-carrier protein] (n-C10:1) + H+ + Malonyl-[acyl-carrier protein] -> 3-oxo-cis-dodec-5-enoyl-[acyl-carrier protein] + Acyl carrier protein + CO2 | cytosol | 2.3.1.41 | WP_019559746.1 or WP_019559750.1 | -
3OAR121: 3-oxoacyl-[acyl-carrier-protein] reductase (n-C12:1) | 3-oxo-cis-dodec-5-enoyl-[acyl-carrier protein] + H+ + NADPH -> (R)-3-hydroxy-cis-dodec-5-enoyl-[acyl-carrier protein] + NADP+ | cytosol | 1.1.1.100 | WP_019559748.1 or WP_019560720.1 or WP_019560767.1 or WP_026330324.1 | -
3HAD121: 3-hydroxyacyl-[acyl-carrier-protein] dehydratase (n-C12:1) | (R)-3-hydroxy-cis-dodec-5-enoyl-[acyl-carrier protein] -> H2O + Trans-3-cis-5-dodecenoyl-[acyl-carrier protein] | cytosol | 4.2.1.61 | WP_026330066.1 | -
EAR121x: Enoyl-[acyl-carrier-protein] reductase (NADH) (n-C12:1) | H+ + NADH + Trans-3-cis-5-dodecenoyl-[acyl-carrier protein] -> Cis-dodec-5-enoyl-[acyl-carrier protein] (n-C12:1) + NAD+ | cytosol | 1.3.1.9 | WP_019559442.1 | -
3OAS141: 3-oxoacyl-[acyl-carrier-protein] synthase (n-C14:1) | Cis-dodec-5-enoyl-[acyl-carrier protein] (n-C12:1) + H+ + Malonyl-[acyl-carrier protein] -> 3-oxo-cis-myristol-7-eoyl-[acyl-carrier protein] + Acyl carrier protein + CO2 | cytosol | 2.3.1.41 | WP_019559746.1 or WP_019559750.1 | -
3OAR141: 3-oxoacyl-[acyl-carrier-protein] reductase (n-C14:1) | 3-oxo-cis-myristol-7-eoyl-[acyl-carrier protein] + H+ + NADPH -> (R)-3-hydroxy-cis-myristol-7-eoyl-[acyl-carrier protein] + NADP+ | cytosol | 1.1.1.100 | WP_019559748.1 or WP_019560720.1 or WP_019560767.1 or WP_026330324.1 | -
3HAD141: 3-hydroxyacyl-[acyl-carrier-protein] dehydratase (n-C14:1) | (R)-3-hydroxy-cis-myristol-7-eoyl-[acyl-carrier protein] -> H2O + Trans-3-cis-7-myristoleoyl-[acyl-carrier protein] | cytosol | 4.2.1.61 | WP_026330066.1 | -
EAR141x: Enoyl-[acyl-carrier-protein] reductase (NADH) (n-C14:1) | H+ + NADH + Trans-3-cis-7-myristoleoyl-[acyl-carrier protein] -> NAD+ + Cis-tetradec-7-enoyl-[acyl-carrier protein] (n-C14:1) | cytosol | 1.3.1.9 | WP_019559442.1 | -
EAR141y: Enoyl-[acyl-carrier-protein] reductase (NADPH) (n-C14:1) | H+ + NADPH + Trans-3-cis-7-myristoleoyl-[acyl-carrier protein] -> NADP+ + Cis-tetradec-7-enoyl-[acyl-carrier protein] (n-C14:1) | cytosol | 1.3.1.10 | WP_019559442.1 | -
EAR121y: Enoyl-[acyl-carrier-protein] reductase (NADPH) (n-C12:1) | H+ + NADPH + Trans-3-cis-5-dodecenoyl-[acyl-carrier protein] -> Cis-dodec-5-enoyl-[acyl-carrier protein] (n-C12:1) + NADP+ | cytosol | 1.3.1.10 | WP_019559442.1 | -
EAR80y: Enoyl-[acyl-carrier-protein] reductase (NADPH) (n-C8:0) | H+ + NADPH + Trans-Oct-2-enoyl-[acyl-carrier protein] -> NADP+ + Octanoyl-ACP (n-C8:0ACP) | cytosol | 2.3.1.86 | WP_019559442.1 | -
EAR60y: Enoyl-[acyl-carrier-protein] reductase (NADPH) (n-C6:0) | H+ + NADPH + Trans-Hex-2-enoyl-[acyl-carrier protein] -> Hexanoyl-ACP (n-C6:0ACP) + NADP+ | cytosol | 2.3.1.86 | WP_019559442.1 | -
EAR40y: Enoyl-[acyl-carrier-protein] reductase (NADPH) (n-C4:0) | But-2-enoyl-[acyl-carrier protein] + H+ + NADPH -> Butyryl-ACP (n-C4:0ACP) + NADP+ | cytosol | 2.3.1.86 | WP_019559442.1 | -
ALAALAr: D-alanine-D-alanine ligase (reversible) | 2 D-Alanine + ATP <-> ADP + D-Alanyl-D-alanine + H+ + Phosphate | cytosol | 6.3.2.4 | WP_019561394.1 | -
UGMDDS: UDP-N-acetylmuramoyl-L-alanyl-D-glutamyl-meso-2,6-diaminopimeloyl-D-alanyl-D-alanine synthetase | D-Alanyl-D-alanine + ATP + UDP-N-acetylmuramoyl-L-alanyl-D-gamma-glutamyl-meso-2,6-diaminopimelate -> ADP + H+ + Phosphate + UDP-N-acetylmuramoyl-L-alanyl-D-glutamyl-meso-2,6-diaminopimeloyl-D-alanyl-D-alanine | cytosol | 6.3.2.10 | WP_019561388.1 | -
PAPPT3: Phospho-N-acetylmuramoyl-pentapeptide-transferase (meso-2,6-diaminopimelate) | Undecaprenyl phosphate + UDP-N-acetylmuramoyl-L-alanyl-D-glutamyl-meso-2,6-diaminopimeloyl-D-alanyl-D-alanine -> Undecaprenyl-diphospho-N-acetylmuramoyl-L-alanyl-D-glutamyl-meso-2,6-diaminopimeloyl-D-alanyl-D-alanine + UMP | cytosol | 2.7.8.13 | WP_019561389.1 | -
UAGPT3: UDP-N-acetylglucosamine-N-acetylmuramyl-(pentapeptide)pyrophosphoryl-undecaprenol N-acetylglucosamine transferase | UDP-N-acetyl-D-glucosamine + Undecaprenyl-diphospho-N-acetylmuramoyl-L-alanyl-D-glutamyl-meso-2,6-diaminopimeloyl-D-alanyl-D-alanine -> H+ + Undecaprenyl-diphospho-N-acetylmuramoyl-(N-acetylglucosamine)-L-ala-D-glu-meso-2,6-diaminopimeloyl-D-ala-D-ala + UDP | cytosol | 2.4.1.227 | WP_083932465.1 | -
ETHAAL: Ethanolamine ammonia-lyase | Ethanolamine -> Acetaldehyde + Ammonium | cytosol | 4.3.1.7 | - | -
FACOAL100t2pp: Fatty-acid-CoA ligase (decanoate transport via vectoral Co-A coupling) | ATP [cytosol] + CoA [cytosol] + Decanoate (n-C10:0) [periplasm] + H+ [periplasm] -> AMP [cytosol] + Decanoyl-CoA (n-C10:0CoA) [cytosol] + H+ [cytosol] + Diphosphate [cytosol] | several | - | WP_019559189.1 or WP_019560487.1 or WP_019560778.1 | -
FACOAE100: Fatty-acid-CoA thioesterase (decanoate) | Decanoyl-CoA (n-C10:0CoA) + H2O -> CoA + Decanoate (n-C10:0) + H+ | cytosol | 3.1.2.2 | WP_019560736.1 | -
FACOAL120t2pp: Fatty-acid-CoA ligase (dodecanoate transport via vectoral Co-A coupling) | ATP [cytosol] + CoA [cytosol] + Dodecanoate (n-C12:0) [periplasm] + H+ [periplasm] -> AMP [cytosol] + Dodecanoyl-CoA (n-C12:0CoA) [cytosol] + H+ [cytosol] + Diphosphate [cytosol] | several | - | WP_019559189.1 or WP_019560487.1 or WP_019560778.1 | -
FACOAE120: Fatty-acid-CoA thioesterase (dodecanoate) | Dodecanoyl-CoA (n-C12:0CoA) + H2O -> CoA + Dodecanoate (n-C12:0) + H+ | cytosol | 3.1.2.2 | WP_019560736.1 | -
FACOAL140t2pp: Fatty-acid-CoA ligase (tetradecanoate transport via vectoral Co-A coupling) | ATP [cytosol] + CoA [cytosol] + H+ [periplasm] + Tetradecanoate (n-C14:0) [periplasm] -> AMP [cytosol] + H+ [cytosol] + Diphosphate [cytosol] + Tetradecanoyl-CoA (n-C14:0CoA) [cytosol] | several | - | WP_019559189.1 or WP_019560487.1 or WP_019560778.1 | -
FACOAE140: Fatty-acid-CoA thioesterase (tetradecanoate) | H2O + Tetradecanoyl-CoA (n-C14:0CoA) -> CoA + H+ + Tetradecanoate (n-C14:0) | cytosol | 3.1.2.2 | WP_019560736.1 or WP_019561641.1 | -
FACOAL141t2pp: Fatty-acid-CoA ligase (tetradecenoate transport via vectoral Co-A coupling) | ATP [cytosol] + CoA [cytosol] + H+ [periplasm] + Tetradecenoate (n-C14:1) [periplasm] -> AMP [cytosol] + H+ [cytosol] + Diphosphate [cytosol] + Tetradecenoyl-CoA (n-C14:1CoA) [cytosol] | several | - | WP_019560487.1 or WP_019560778.1 | -
FACOAE141: Fatty-acid-CoA thioesterase (tetradecenoate) | H2O + Tetradecenoyl-CoA (n-C14:1CoA) -> CoA + H+ + Tetradecenoate (n-C14:1) | cytosol | - | WP_019560736.1 | -
FACOAL160t2pp: Fatty-acid-CoA ligase (hexadecanoate transport via vectoral Co-A coupling) | ATP [cytosol] + CoA [cytosol] + H+ [periplasm] + Hexadecanoate (n-C16:0) [periplasm] -> AMP [cytosol] + H+ [cytosol] + Palmitoyl-CoA (n-C16:0CoA) [cytosol] + Diphosphate [cytosol] | several | - | WP_019559189.1 or WP_019560487.1 or WP_019560778.1 | -
FACOAE160: Fatty-acid-CoA thioesterase (hexadecanoate) | H2O + Palmitoyl-CoA (n-C16:0CoA) -> CoA + H+ + Hexadecanoate (n-C16:0) | cytosol | 3.1.2.22 | WP_019560736.1 or WP_019561641.1 | -
FACOAL161t2pp: Fatty-acid-CoA ligase (hexadecenoate transport via vectoral Co-A coupling) | ATP [cytosol] + CoA [cytosol] + H+ [periplasm] + Hexadecenoate (n-C16:1) [periplasm] -> AMP [cytosol] + H+ [cytosol] + Hexadecenoyl-CoA (n-C16:1CoA) [cytosol] + Diphosphate [cytosol] | several | - | WP_019560487.1 or WP_019560778.1 | -
FACOAE161: Fatty-acid-CoA thioesterase (hexadecenoate) | H2O + Hexadecenoyl-CoA (n-C16:1CoA) -> CoA + H+ + Hexadecenoate (n-C16:1) | cytosol | - | WP_019560736.1 or WP_019561641.1 | -
FACOAL180t2pp: Fatty-acid-CoA ligase (octadecanoate transport via vectoral Co-A coupling) | ATP [cytosol] + CoA [cytosol] + H+ [periplasm] + Octadecanoate (n-C18:0) [periplasm] -> AMP [cytosol] + H+ [cytosol] + Diphosphate [cytosol] + Stearoyl-CoA (n-C18:0CoA) [cytosol] | several | - | WP_019560487.1 or WP_019560778.1 | -
FACOAE180: Fatty-acid-CoA thioesterase (octadecanoate) | H2O + Stearoyl-CoA (n-C18:0CoA) -> CoA + H+ + Octadecanoate (n-C18:0) | cytosol | 3.1.2.2 | WP_019560736.1 | -
FACOAL181t2pp: Fatty-acid-CoA ligase (octadecenoate transport via vectoral Co-A coupling) | ATP [cytosol] + CoA [cytosol] + H+ [periplasm] + Octadecenoate (n-C18:1) [periplasm] -> AMP [cytosol] + H+ [cytosol] + Octadecenoyl-CoA (n-C18:1CoA) [cytosol] + Diphosphate [cytosol] | several | - | WP_019560487.1 or WP_019560778.1 | -
FACOAE181: Fatty-acid-CoA thioesterase (octadecenoate) | H2O + Octadecenoyl-CoA (n-C18:1CoA) -> CoA + H+ + Octadecenoate (n-C18:1) | cytosol | - | WP_019560736.1 | -
FACOAL60t2pp: Fatty-acid-CoA ligase (hexanoate transport via vectoral Co-A coupling) | ATP [cytosol] + CoA [cytosol] + H+ [periplasm] + Hexanoate (n-C6:0) [periplasm] -> AMP [cytosol] + H+ [cytosol] + Hexanoyl-CoA (n-C6:0CoA) [cytosol] + Diphosphate [cytosol] | several | - | WP_019559189.1 or WP_019560487.1 or WP_019560778.1 | -
FACOAE60: Fatty-acid-CoA thioesterase (hexanoate) | H2O + Hexanoyl-CoA (n-C6:0CoA) -> CoA + H+ + Hexanoate (n-C6:0) | cytosol | - | WP_019560736.1 | -
FACOAL80t2pp: Fatty-acid-CoA ligase (octanoate transport via vectoral Co-A coupling) | ATP [cytosol] + CoA [cytosol] + H+ [periplasm] + Octanoate (n-C8:0) [periplasm] -> AMP [cytosol] + H+ [cytosol] + Octanoyl-CoA (n-C8:0CoA) [cytosol] + Diphosphate [cytosol] | several | - | WP_019559189.1 or WP_019560487.1 or WP_019560778.1 | -
FACOAE80: Fatty-acid-CoA thioesterase (octanoate) | H2O + Octanoyl-CoA (n-C8:0CoA) -> CoA + H+ + Octanoate (n-C8:0) | cytosol | - | WP_019560736.1 | -
G1PACT: Glucosamine-1-phosphate N-acetyltransferase | Acetyl-CoA + D-Glucosamine 1-phosphate -> N-Acetyl-D-glucosamine 1-phosphate + CoA + H+ | cytosol | 2.3.1.157 | WP_019561700.1 | -
UAGDP: UDP-N-acetylglucosamine diphosphorylase | N-Acetyl-D-glucosamine 1-phosphate + H+ + UTP -> Diphosphate + UDP-N-acetyl-D-glucosamine | cytosol | 2.7.7.23 | WP_019561700.1 | -
UAGCVT: UDP-N-acetylglucosamine 1-carboxyvinyltransferase | Phosphoenolpyruvate + UDP-N-acetyl-D-glucosamine -> Phosphate + UDP-N-acetyl-3-O-(1-carboxyvinyl)-D-glucosamine | cytosol | 2.5.1.7 | WP_019560544.1 | -
UAPGR: UDP-N-acetylenolpyruvoylglucosamine reductase | H+ + NADPH + UDP-N-acetyl-3-O-(1-carboxyvinyl)-D-glucosamine -> NADP+ + UDP-N-acetylmuramate | cytosol | 1.3.1.98 | WP_019561965.1 | -
UAMAS: UDP-N-acetylmuramoyl-L-alanine synthetase | L-Alanine + ATP + UDP-N-acetylmuramate -> ADP + H+ + Phosphate + UDP-N-acetylmuramoyl-L-alanine | cytosol | 6.3.2.8 | WP_019561393.1 | -
UAMAGS: UDP-N-acetylmuramoyl-L-alanyl-D-glutamate synthetase | ATP + D-Glutamate + UDP-N-acetylmuramoyl-L-alanine -> ADP + H+ + Phosphate + UDP-N-acetylmuramoyl-L-alanyl-D-glutamate | cytosol | 6.3.2.9 | WP_019561390.1 | -
UAAGDS: UDP-N-acetylmuramoyl-L-alanyl-D-glutamyl-meso-2,6-diaminopimelate synthetase | Meso-2,6-Diaminoheptanedioate + ATP + UDP-N-acetylmuramoyl-L-alanyl-D-glutamate -> ADP + H+ + Phosphate + UDP-N-acetylmuramoyl-L-alanyl-D-gamma-glutamyl-meso-2,6-diaminopimelate | cytosol | 6.3.2.13 | WP_019561387.1 | -
G1PCTYT: Alpha-D-glucose cytidylyltransferase | CTP + D-Glucose 1-phosphate + H+ <-> Diphosphate + CDP-glucose | cytosol | 2.7.7.33 | - | -
CDPGLC46DH: CDP glucose 4 6 dehydratase | CDP-glucose -> H2O + CDP-4-dehydro-6-deoxy-D-glucose | cytosol | 4.2.1.45 | - | -
CDP4D6DGLCRx: CDP 4 dehydro 6 deoxyglucose reductase | H+ + NADH + CDP-4-dehydro-6-deoxy-D-glucose -> H2O + NAD+ + CDP-4-dehydro-3-6-dideoxy-D-glucose | cytosol | - | - | -
CDPABEQS: CDP abequose synthase | H+ + NADH + CDP-4-dehydro-3-6-dideoxy-D-glucose -> NAD+ + CDP-abequose | cytosol | - | - | -
G1PTT: Glucose-1-phosphate thymidylyltransferase | DTTP + D-Glucose 1-phosphate + H+ -> DTDPglucose + Diphosphate | cytosol | 2.7.7.24 | WP_019561188.1 | -
TDPGDH: DTDPglucose 4,6-dehydratase | DTDPglucose -> DTDP-4-dehydro-6-deoxy-D-glucose + H2O | cytosol | 4.2.1.46 | WP_019561190.1 or WP_019562180.1 | -
TDPDRE: DTDP-4-dehydrorhamnose 3,5-epimerase | DTDP-4-dehydro-6-deoxy-D-glucose -> DTDP-4-dehydro-6-deoxy-L-mannose | cytosol | 5.1.3.13 | WP_019561187.1 | -
TDPDRR: DTDP-4-dehydrorhamnose reductase | DTDP-4-dehydro-6-deoxy-L-mannose + H+ + NADPH -> DTDP-L-rhamnose + NADP+ | cytosol | 1.1.1.133 | WP_019561189.1 | -
GALUi: UTP-glucose-1-phosphate uridylyltransferase (irreversible) | D-Glucose 1-phosphate + H+ + UTP -> Diphosphate + UDPglucose | cytosol | 2.7.7.9 | WP_019562185.1 | -
UDPGD: UDPglucose 6-dehydrogenase | H2O + 2 NAD+ + UDPglucose -> 3 H+ + 2 NADH + UDP-D-glucuronate | cytosol | 1.1.1.22 | WP_019561191.1 | -
GF6PTA: Glutamine-fructose-6-phosphate transaminase | D-Fructose 6-phosphate + L-Glutamine -> D-Glucosamine 6-phosphate + L-Glutamate | cytosol | 2.6.1.16 | WP_019560503.1 or WP_019561708.1 | -
PGAMT: Phosphoglucosamine mutase | D-Glucosamine 1-phosphate <-> D-Glucosamine 6-phosphate | cytosol | 5.4.2.10 | WP_019559303.1 | -
MI1PP: Myo-inositol 1-phosphatase | H2O + 1D-myo-Inositol 1-phosphate -> Myo-Inositol + Phosphate | cytosol | 3.1.3.25 | WP_019559584.1 | -
OACT: O-antigen Acetyl-Transferase | Acetyl-CoA + Undecaprenyl diphosphate galactose-rhamnose-mannose-abequose -> CoA + Undecaprenyl diphosphate galactose-rhamnose-mannose-abequose-acetyl | cytosol | - | - | -
UDCPDP: Undecaprenyl-diphosphatase | H2O + Undecaprenyl diphosphate -> H+ + Phosphate + Undecaprenyl phosphate | cytosol | - | WP_026329902.1 | -
GDPMNP: GDP-mannose phyrophosphatase | GDP-D-mannose + H2O -> GMP + 2 H+ + D-Mannose 1-phosphate | cytosol | 3.6.1.21 | - | -
MAN1PT2: Mannose-1-phosphate guanylyltransferase (GDP) | GDP + H+ + D-Mannose 1-phosphate -> GDP-D-mannose + Phosphate | cytosol | 2.7.7.22 | WP_019561193.1 or WP_019561532.1 | -